Organism: Solanum lycopersicum
Source: MapMan bin assignment (MapMan store resource 539)

Genes assigned to this bin (1):
- Solyc01g102490

MapMan bin: Coenzyme metabolism > iron-sulfur cluster assembly machinery > mitochondrial ISC system > assembly phase > adrenodoxin oxidoreductase (FDXR)
Identifier: 7.11.2.1.6
Parent bin: Coenzyme metabolism > iron-sulfur cluster assembly machinery > mitochondrial ISC system > assembly phase
